Menaquinone biosynthesis in Poseidonocella pacifica

Class: Quinol/quinone metabolism. Proteins placed by automatic annotation (unreviewed entries).

Sub-pathway: menaquinol from 1,4-dihydroxy-2-naphthoate
Step 2 of 2: demethylmenaquinone methyltransferase (EC 2.1.1.163); 2-methoxy-6-polyprenyl-1,4-benzoquinol methylase (EC 2.1.1.201). Genes: ubiE (SAMN05421688_2612, A0A1I0XX50)
  a 2-demethylmenaquinol + S-adenosyl-L-methionine = a menaquinol + S-adenosyl-L-homocysteine + H(+) [RHEA:42640]
  a 2-methoxy-6-(all-trans-polyprenyl)benzene-1,4-diol + S-adenosyl-L-methionine = a 5-methoxy-2-methyl-3-(all-trans-polyprenyl)benzene-1,4-diol + S-adenosyl-L-homocysteine + H(+) [RHEA:28286]
